DTTP biosynthesis in Enterococcus saccharolyticus subsp. saccharolyticus ATCC 43076

Class: Pyrimidine metabolism. Proteins placed by automatic annotation (unreviewed entries).

Member: thymidylate synthase (EC 2.1.1.45). Genes: thyA (OMQ_00963, S0NXB7)
  dUMP + (6R)-5,10-methylene-5,6,7,8-tetrahydrofolate = 7,8-dihydrofolate + dTMP [RHEA:12104]
